A KEGG organism pathway
Organism: Ornithorhynchus anatinus (platypus) (Eukaryotes > Animals > Mammals > Monotremata)
Projected from a reference pathway through KEGG orthologs, so not all of it need apply to this organism.

Interactions and regulation (reference wiring, genes placed by orthology):
- Key: -> activation, -| inhibition, => induced expression, =| repressed expression, --- binding, -+- dissociation, ..> indirect effect, -/- lost interaction, ... state change.
- TNFRSF1A -> FADD
- FADD -> CASP8/100087835 [CASP8]
- CASP8/100087835 [CASP8] -> CASP7/114817891 [CASP7]
- BID/BCL2L11/PMAIP1 -| BCL2/BCL2L1
- BCL2/BCL2L1 -| BAX; BAK1
- DIABLO -| XIAP/BIRC5/100077243 [BIRC2_3]
- XIAP/BIRC5/100077243 [BIRC2_3] -| CASP9; CASP7/114817891 [CASP7]; CASP3
- CASP9 -> CASP7/114817891 [CASP7]; CASP3
- HTRA2 -| XIAP/BIRC5/100077243 [BIRC2_3]
- SEPTIN4 -| XIAP/BIRC5/100077243 [BIRC2_3]
- 100077443 [CYC] -> APAF1
- APAF1 -> CASP9
- MAPK9/MAPK8/MAPK10 -> APAF1 (indirect effect)
- BIRC7 -| CASP7/114817891 [CASP7]
- NGFR/114816147 [NGFR] -> FADD
- BCL2L1 -| BAK1

Genes:
- APAF1 (100073402): apoptotic peptidase activating factor 1 [K02084]
- BAX (114814649): apoptosis regulator BAX isoform X1 [K02159]
- BCL2 (114807635): apoptosis regulator Bcl-2 [K02161]
- CASP3 (100087105): caspase-3-like [K02187; EC 3.4.22.56]
- FADD (100075638): protein FADD-like [K02373]
- BOK (100080424): Bcl-2-related ovarian killer protein [K02561]
- NGFR (100091625): tumor necrosis factor receptor superfamily member 16-like [K02583]
- 114816147: tumor necrosis factor receptor superfamily member 16 [K02583]
- TNFRSF1A (100085735): tumor necrosis factor receptor superfamily member 1A isoform X1 [K03158]
- CASP7 (100082745): caspase-7-like [K04397; EC 3.4.22.60]
- 114817891: caspase-7-like [K04397; EC 3.4.22.60]
- CASP8 (100082949): caspase-8-like [K04398; EC 3.4.22.61]
- 100087835: caspase-8-like [K04398; EC 3.4.22.61]
- CASP9 (100092345): caspase-9-like [K04399; EC 3.4.22.62]
- MAPK9 (100073424): mitogen-activated protein kinase 9 [K04440; EC 2.7.11.24]
- MAPK8 (100076033): mitogen-activated protein kinase 8 [K04440; EC 2.7.11.24]
- MAPK10 (100082590): uncharacterized LOC100082590 [K04440; EC 2.7.11.24]
- BCL2L1 (107546921): bcl-2-like protein 1 [K04570]
- XIAP (100079889): baculoviral IAP repeat-containing protein 4-like [K04725; EC 2.3.2.27]
- BID (100088569): uncharacterized LOC100088569 [K04726]
- BECN1 (100083983): beclin-1-like [K08334]
- HTRA2 (114811155): serine protease HTRA2, mitochondrial [K08669; EC 3.4.21.108]
- BIRC5 (100087013): baculoviral IAP repeat-containing protein 5-like [K08731]
- 100077443: cytochrome c-like [K08738]
- PMAIP1 (114810052): phorbol-12-myristate-13-acetate-induced protein 1 [K10131]
- DIABLO (100074947): diablo homolog, mitochondrial [K10522]
- BIRC6 (100079899): baculoviral IAP repeat containing 6 [K10586; EC 2.3.2.23]
- BAK1 (114813317): bcl-2 homologous antagonist/killer isoform X1 [K14021]
- 100077243: inhibitor of apoptosis protein-like [K16060]
- BIRC7 (100074804): baculoviral IAP repeat-containing protein 7-A-like [K16061]
- BCL2L11 (100073859): uncharacterized LOC100073859 [K16341]
- SEPTIN4 (100078079): septin-4 isoform X2 [K16943]

The pathway described above: Apoptosis - multiple species - Ornithorhynchus anatinus (platypus)
KEGG pathway oaa04215
Class: Cellular Processes > Cell growth and death
